A KEGG organism pathway
Organism: Janibacter limosus (Prokaryotes > Bacteria > Actinomycetota > Janibacter)
Projected from a reference pathway through KEGG orthologs, so not all of it need apply to this organism.
Only part of this genome's gene assignments is listed here.

Reactions
* Succinate + Quinone => Fumarate + Hydroquinone. Quinone + Succinate <=> Hydroquinone + Fumarate (R02164, EC 1.3.5.1). Catalysed by succinate dehydrogenase flavoprotein subunit: EXU32_01920; succinate dehydrogenase iron-sulfur subunit: EXU32_01925; succinate dehydrogenase cytochrome b subunit: EXU32_01915.
* Ubiquinone + NADH + H+ => Ubiquinol + NAD+. Ubiquinone + NADH + H+ + 4 H+ <=> Ubiquinol + NAD+ + 4 H+ (R11945, EC 7.1.1.2). Catalysed by NADH-quinone oxidoreductase subunit A: EXU32_12520, EXU32_12645, EXU32_16210; NADH-quinone oxidoreductase subunit B: EXU32_12515, EXU32_12640; NADH-quinone oxidoreductase subunit C: EXU32_12510, EXU32_12635; NADH-quinone oxidoreductase subunit D: EXU32_01595, EXU32_12630; NADH-quinone oxidoreductase subunit E: nuoE (EXU32_12625); NADH-quinone oxidoreductase subunit F: nuoF (EXU32_12620); NADH-quinone oxidoreductase subunit G: EXU32_12615; NADH-quinone oxidoreductase subunit H: nuoH (EXU32_12505), nuoH (EXU32_12610), EXU32_16220; NADH-quinone oxidoreductase subunit I: EXU32_12500, nuoI (EXU32_12605); NADH-quinone oxidoreductase subunit J: EXU32_12495, EXU32_12600, EXU32_16225; NADH-quinone oxidoreductase subunit K: nuoK (EXU32_12490), nuoK (EXU32_12595); NADH-quinone oxidoreductase subunit L: EXU32_12485, EXU32_12590, EXU32_16235; NADH-quinone oxidoreductase subunit M: EXU32_12480, EXU32_12585, EXU32_16240; NADH-quinone oxidoreductase subunit N: EXU32_12475, nuoN (EXU32_12580), EXU32_16245; NAD(P)H-quinone oxidoreductase subunit 4L: EXU32_16230.

Other genes on the map
* EXU32_00730: cytochrome ubiquinol oxidase subunit I [K00425; EC 7.1.1.7]
* cydB (EXU32_00725): cytochrome d ubiquinol oxidase subunit II [K00426; EC 7.1.1.7]
* EXU32_13895: RNA degradosome polyphosphate kinase [K00937; EC 2.7.4.1]
* EXU32_01530: inorganic diphosphatase [K01507; EC 3.6.1.1]
* atpB (EXU32_10575): F-type H+-transporting ATPase subunit a [K02108]
* EXU32_10570: F0F1 ATP synthase subunit C [K02110]
* EXU32_10555: F0F1 ATP synthase subunit alpha [K02111; EC 7.1.2.2, 7.2.2.1]
* atpD (EXU32_10545): F0F1 ATP synthase subunit beta [K02112; EC 7.1.2.2, 7.2.2.1]
* EXU32_10530: F0F1 ATP synthase subunit epsilon [K02114]
* EXU32_10550: F0F1 ATP synthase subunit gamma [K02115]
* EXU32_06110: protoheme IX farnesyltransferase [K02257; EC 2.5.1.141]
* EXU32_06115: heme A synthase [K02259; EC 1.17.99.9]
* ctaD (EXU32_07995): cytochrome c oxidase subunit I [K02274; EC 7.1.1.9]
* coxB (EXU32_08000): cytochrome c oxidase subunit II [K02275; EC 7.1.1.9]
* EXU32_07955: heme-copper oxidase subunit III [K02276; EC 7.1.1.9]
* EXU32_10975: NAD(P)/FAD-dependent oxidoreductase [K03885; EC 1.6.5.9]
* EXU32_07960: c-type cytochrome [K03889; EC 7.1.1.8]
* EXU32_07965: Rieske (2Fe-2S) protein [K03890; EC 7.1.1.8]
* EXU32_07970: ubiquinol-cytochrome c reductase cytochrome b subunit [K03891; EC 7.1.1.8]
* ppk2 (EXU32_16750): polyphosphate kinase 2 [K22468; EC 2.7.4.34]
* EXU32_07990: cytochrome c oxidase subunit 4 [K27109; EC 7.1.1.9]

The pathway described above: Oxidative phosphorylation - Janibacter limosus
KEGG pathway jli00190
Class: Metabolism > Energy metabolism

Modules complete in this genome
* NADH:quinone oxidoreductase, prokaryotes (M00144)
* Cytochrome bc1 complex respiratory unit (M00151)
* Cytochrome c oxidase, prokaryotes (M00155)
* F-type ATPase, prokaryotes and chloroplasts (M00157)
